A KEGG organism pathway
Organism: Apilactobacillus apisilvae (Prokaryotes > Bacteria > Bacilli > Apilactobacillus)
Genes are placed on KEGG's reference pathway by orthology. The organism may not use every step.

[Reactions]
* L-Tyrosine => L-Tyrosyl-tRNA(Tyr). ATP + L-Tyrosine + tRNA(Tyr) <=> AMP + Diphosphate + L-Tyrosyl-tRNA(Tyr) (R02918, EC 6.1.1.1). Catalysed by tyrosyl-tRNA synthetase: tyrS (MOO46_06950).
* L-Alanine => L-Alanyl-tRNA. ATP + L-Alanine + tRNA(Ala) <=> AMP + Diphosphate + L-Alanyl-tRNA (R03038, EC 6.1.1.7). Catalysed by alanyl-tRNA synthetase: alaS (MOO46_00920).
* L-Arginine => L-Arginyl-tRNA(Arg). ATP + L-Arginine + tRNA(Arg) <=> AMP + Diphosphate + L-Arginyl-tRNA(Arg) (R03646, EC 6.1.1.19). Catalysed by arginyl-tRNA synthetase: argS (MOO46_01275).
* L-Asparagine => L-Asparaginyl-tRNA(Asn). ATP + L-Asparagine + tRNA(Asn) <=> AMP + Diphosphate + L-Asparaginyl-tRNA(Asn) (R03648, EC 6.1.1.22). Catalysed by asparaginyl-tRNA synthetase: asnS (MOO46_00520).
* L-Asparaginyl-tRNA(Asn) => L-Aspartyl-tRNA(Asn). L-Asparaginyl-tRNA(Asn) + L-Glutamate + Orthophosphate + ADP <=> L-Aspartyl-tRNA(Asn) + L-Glutamine + ATP + H2O (R04212, EC 6.3.5.6). Catalysed by aspartyl-tRNA(Asn)/glutamyl-tRNA(Gln) amidotransferase subunit A: gatA (MOO46_03285); aspartyl-tRNA(Asn)/glutamyl-tRNA(Gln) amidotransferase subunit B: gatB (MOO46_03280); aspartyl-tRNA(Asn)/glutamyl-tRNA(Gln) amidotransferase subunit C: gatC (MOO46_03290).
* L-Cysteine => L-Cysteinyl-tRNA(Cys). ATP + L-Cysteine + tRNA(Cys) <=> AMP + Diphosphate + L-Cysteinyl-tRNA(Cys) (R03650, EC 6.1.1.16). Catalysed by cysteinyl-tRNA synthetase: cysS (MOO46_00050).
* L-Glutamate => L-Glutamyl-tRNA(Gln). ATP + L-Glutamate + tRNA(Gln) <=> AMP + Diphosphate + L-Glutamyl-tRNA(Gln) (R03651, EC 6.1.1.24). Catalysed by nondiscriminating glutamyl-tRNA synthetase: gltX (MOO46_00045).
* Glutaminyl-tRNA => L-Glutamyl-tRNA(Gln). Glutaminyl-tRNA + L-Glutamate + Orthophosphate + ADP <=> L-Glutamyl-tRNA(Gln) + L-Glutamine + ATP + H2O (R03905, EC 6.3.5.7). Catalysed by aspartyl-tRNA(Asn)/glutamyl-tRNA(Gln) amidotransferase subunit A: gatA; aspartyl-tRNA(Asn)/glutamyl-tRNA(Gln) amidotransferase subunit B: gatB; aspartyl-tRNA(Asn)/glutamyl-tRNA(Gln) amidotransferase subunit C: gatC.
* Glycine => Glycyl-tRNA(Gly). ATP + Glycine + tRNA(Gly) <=> AMP + Diphosphate + Glycyl-tRNA(Gly) (R03654, EC 6.1.1.14). Catalysed by glycyl-tRNA synthetase alpha chain: glyQ (MOO46_02315); glycyl-tRNA synthetase beta chain: glyS (MOO46_02310).
* L-Histidine => L-Histidyl-tRNA(His). ATP + L-Histidine + tRNA(His) <=> AMP + Diphosphate + L-Histidyl-tRNA(His) (R03655, EC 6.1.1.21). Catalysed by histidyl-tRNA synthetase: hisS (MOO46_02390).
* L-Isoleucine => L-Isoleucyl-tRNA(Ile). ATP + L-Isoleucine + tRNA(Ile) <=> AMP + Diphosphate + L-Isoleucyl-tRNA(Ile) (R03656, EC 6.1.1.5). Catalysed by isoleucyl-tRNA synthetase: ileS (MOO46_02860).
* L-Leucine => L-Leucyl-tRNA. ATP + L-Leucine + tRNA(Leu) <=> AMP + Diphosphate + L-Leucyl-tRNA (R03657, EC 6.1.1.4). Catalysed by leucyl-tRNA synthetase: leuS (MOO46_01150).
* L-Lysine => L-Lysyl-tRNA. ATP + L-Lysine + tRNA(Lys) <=> AMP + Diphosphate + L-Lysyl-tRNA (R03658, EC 6.1.1.6). Catalysed by lysyl-tRNA synthetase, class II: lysS (MOO46_07205).
* L-Methionine => L-Methionyl-tRNA. ATP + L-Methionine + tRNA(Met) <=> AMP + Diphosphate + L-Methionyl-tRNA (R03659, EC 6.1.1.10). Catalysed by methionyl-tRNA synthetase: metG (MOO46_07010).
* L-Methionyl-tRNA + 10-Formyltetrahydrofolate <=> Tetrahydrofolate + N-Formylmethionyl-tRNA (R03940, EC 2.1.2.9). Catalysed by methionyl-tRNA formyltransferase: fmt (MOO46_01670).
* L-Phenylalanine => L-Phenylalanyl-tRNA(Phe). ATP + L-Phenylalanine + tRNA(Phe) <=> AMP + Diphosphate + L-Phenylalanyl-tRNA(Phe) (R03660, EC 6.1.1.20). Catalysed by phenylalanyl-tRNA synthetase alpha chain: pheS (MOO46_01495); phenylalanyl-tRNA synthetase beta chain: pheT (MOO46_01500).
* L-Proline => L-Prolyl-tRNA(Pro). ATP + L-Proline + tRNA(Pro) <=> AMP + Diphosphate + L-Prolyl-tRNA(Pro) (R03661, EC 6.1.1.15). Catalysed by prolyl-tRNA synthetase: MOO46_02520.
* L-Serine => L-Seryl-tRNA(Ser). ATP + L-Serine + tRNA(Ser) <=> AMP + Diphosphate + L-Seryl-tRNA(Ser) (R03662, EC 6.1.1.11). Catalysed by seryl-tRNA synthetase: serS (MOO46_03590).
* L-Threonine => L-Threonyl-tRNA(Thr). ATP + L-Threonine + tRNA(Thr) <=> AMP + Diphosphate + L-Threonyl-tRNA(Thr) (R03663, EC 6.1.1.3). Catalysed by threonyl-tRNA synthetase: thrS (MOO46_01385).
* L-Tryptophan => L-Tryptophanyl-tRNA(Trp). ATP + L-Tryptophan + tRNA(Trp) <=> AMP + Diphosphate + L-Tryptophanyl-tRNA(Trp) (R03664, EC 6.1.1.2). Catalysed by tryptophanyl-tRNA synthetase: trpS (MOO46_06980).
* L-Valine => L-Valyl-tRNA(Val). ATP + L-Valine + tRNA(Val) <=> AMP + Diphosphate + L-Valyl-tRNA(Val) (R03665, EC 6.1.1.9). Catalysed by valyl-tRNA synthetase: MOO46_00795.
* L-Aspartate => L-Aspartyl-tRNA(Asp). tRNA(Asp) + L-Aspartate + ATP <=> L-Aspartyl-tRNA(Asp) + Diphosphate + AMP (R05577, EC 6.1.1.12). Catalysed by aspartyl-tRNA synthetase: aspS (MOO46_02385).
* L-Glutamate => L-Glutamyl-tRNA(Glu). tRNA(Glu) + L-Glutamate + ATP <=> L-Glutamyl-tRNA(Glu) + Diphosphate + AMP (R05578, EC 6.1.1.24). Catalysed by nondiscriminating glutamyl-tRNA synthetase: gltX.
* L-Serine => L-Seryl-tRNA(Sec). ATP + L-Serine + tRNA(Sec) <=> AMP + Diphosphate + L-Seryl-tRNA(Sec) (R08218, EC 6.1.1.11). Catalysed by seryl-tRNA synthetase: serS.

[Other genes on the map]
* MOO46_03100: tRNA-Ala [K14218]
* MOO46_07220: tRNA-Ala [K14218]
* MOO46_03060: tRNA-Arg [K14219]
* MOO46_03555: tRNA-Arg [K14219]
* MOO46_03245: tRNA-Arg [K14219]
* MOO46_01585: tRNA-Arg [K14219]
* MOO46_00325: tRNA-Arg [K14219]
* MOO46_01085: tRNA-Asn [K14220]
* MOO46_06200: tRNA-Asn [K14220]
* MOO46_06205: tRNA-Asn [K14220]
* MOO46_06210: tRNA-Asn [K14220]
* MOO46_06215: tRNA-Asn [K14220]
* MOO46_07235: tRNA-Asn [K14220]
* MOO46_07490: tRNA-Asn [K14220]
* MOO46_02995: tRNA-Asp [K14221]
* MOO46_03030: tRNA-Asp [K14221]
* MOO46_01095: tRNA-Asp [K14221]
* MOO46_01125: tRNA-Cys [K14222]
* MOO46_01120: tRNA-Gln [K14223]
* MOO46_00565: tRNA-Gln [K14223]
* MOO46_07255: tRNA-Gln [K14223]
* MOO46_02990: tRNA-Glu [K14224]
* MOO46_00560: tRNA-Glu [K14224]
* MOO46_03005: tRNA-Glu [K14224]
* MOO46_03070: tRNA-Gly [K14225]
* MOO46_01270: tRNA-Gly [K14225]
* MOO46_03565: tRNA-Gly [K14225]
* MOO46_03020: tRNA-Gly [K14225]
* MOO46_01115: tRNA-His [K14226]
* MOO46_03015: tRNA-Ile [K14227]
* MOO46_03105: tRNA-Ile [K14227]
* MOO46_07215: tRNA-Ile [K14227]
* MOO46_03065: tRNA-Leu [K14228]
* MOO46_03560: tRNA-Leu [K14228]
* MOO46_03575: tRNA-Leu [K14228]
* MOO46_01130: tRNA-Leu [K14228]
* MOO46_01235: tRNA-Leu [K14228]
* MOO46_05145: tRNA-Lys [K14229]
* MOO46_03080: tRNA-Lys [K14229]
* MOO46_03580: tRNA-Lys [K14229]
* MOO46_03000: tRNA-Met [K14230]
* MOO46_03045: tRNA-Ile [K14230]
* MOO46_03050: tRNA-Met [K14230]
* MOO46_03035: tRNA-Met [K14230]
* MOO46_01100: tRNA-Phe [K14231]
* MOO46_03025: tRNA-Phe [K14231]
* MOO46_03055: tRNA-Pro [K14232]
* MOO46_03550: tRNA-Pro [K14232]
* MOO46_03010: tRNA-Ser [K14233]
* MOO46_01090: tRNA-Ser [K14233]
* MOO46_02615: tRNA-Ser [K14233]
* MOO46_02985: tRNA-Ser [K14233]
* MOO46_03040: tRNA-Ser [K14233]
* MOO46_03075: tRNA-Thr [K14234]
* MOO46_03570: tRNA-Thr [K14234]
* MOO46_07240: tRNA-Thr [K14234]
* MOO46_06970: tRNA-Thr [K14234]
* MOO46_01110: tRNA-Trp [K14235]
* MOO46_01105: tRNA-Tyr [K14236]
* MOO46_07250: tRNA-Tyr [K14236]
* MOO46_03085: tRNA-Val [K14237]
* MOO46_03585: tRNA-Val [K14237]

Name of this pathway: Aminoacyl-tRNA biosynthesis - Apilactobacillus apisilvae
KEGG pathway aapi00970
Class: Genetic Information Processing > Translation
